One subsystem of Path2Models BMID000000141431, a genome-scale metabolic model of Selaginella moellendorffii: 3 reactions and 7 genes.
The model assigns no subsystems; reactions are grouped by the KEGG pathway of their KEGG reaction, so a group may be only a fragment of its pathway. Arrows are two-way because the pipeline did not curate directions.

1. Linoleate:oxygen 13-oxidoreductase, EC 1.13.11.12, 1.13.11.31, 1.13.11.33
   linoleate + dioxygen <=> 13(S)-HPODE(1-)  (intracellular)
   Genes: LOC9634390
   KEGG R03626

2. Phosphatidylcholine 2-acylhydrolase, EC 3.1.1.4
   linoleate + 1-acylglycerophosphocholine <=> a 1,2-diacyl-sn-glycero-3-phosphocholine + H2O  (intracellular)
   Genes: LOC9661457 or LOC9640896
   KEGG R07064

3. linoleate:oxygen 9-oxidoreductase, EC 1.13.11.58
   linoleate + dioxygen <=> (9S,10E,12Z)-9-hydroperoxyoctadeca-10,12-dienoate  (intracellular)
   Genes: LOC9645334 or LOC9647396 or LOC9659066 or LOC9659334
   KEGG R07057

Genes: LOC9634390, LOC9661457, LOC9640896, LOC9645334, LOC9647396, LOC9659066, LOC9659334

Subsystem: Linoleic acid metabolism